Organism: Panicum hallii
Source: MapMan bin assignment (PLAZA 5.0)

Ring Complex (7):
Pahal.3G485100, Pahal.2G284200, Pahal.7G256300, Pahal.2G173700, Pahal.3G127700, Pahal.3G123400, Pahal.7G209100

Augmin Ring Complex recruiting complex (11):
Pahal.1G013800, Pahal.5G076000, Pahal.2G207800, Pahal.2G055000, Pahal.2G268900, Pahal.1G224300, Pahal.9G028000, Pahal.6G084100, Pahal.2G254300, Pahal.4G299500, Pahal.6G066000

CCT-interacting folding cofactor (1):
Pahal.8G227800

MapMan bin: Cytoskeleton organisation > microtubular network > microtubule Tubulin heterodimer formation
Identifier: 20.1.2
Parent bin: Cytoskeleton organisation > microtubular network
Child terms with annotated genes: Cytoskeleton organisation > microtubular network > microtubule Tubulin heterodimer formation > gamma-Tubulin Ring Complex (gamma-TuRC) (7); Cytoskeleton organisation > microtubular network > microtubule Tubulin heterodimer formation > Augmin gamma-Tubulin Ring Complex recruiting complex (11); Cytoskeleton organisation > microtubular network > microtubule Tubulin heterodimer formation > CCT-interacting tubulin folding cofactor (PLP3) (1)
